Phosphatidylethanolamine biosynthesis in Arcticibacter tournemirensis

Class: Phospholipid metabolism. Proteins placed by automatic annotation (unreviewed entries).

Sub-pathway: phosphatidylethanolamine from CDP-diacylglycerol
Step 2 of 2: phosphatidylserine decarboxylase (EC 4.1.1.65). Genes: psd (F1649_18695, A0A4Q0M7E0)
  a 1,2-diacyl-sn-glycero-3-phospho-L-serine + H(+) = a 1,2-diacyl-sn-glycero-3-phosphoethanolamine + CO2 [RHEA:20828]
